Agaricus_bisporus_var._burnettii_JB137-S8_JB137-s8_GCF_000300555.1-O--143.85256190450224 (zoey-rw/soil_microbe_GEMs): Glycine, serine and threonine metabolism
Organism: Agaricus bisporus var. burnettii
10 reactions and 9 genes.
The model file names no subsystems; reactions are grouped by the subsystem or pathway that their identifiers have in BiGG, VMH, KEGG or MetaCyc, so a group may be only a fragment of its pathway.

reaction | equation | compartment | EC | gene rule | PMID
choline dehydrogenase (1.1.1.1) | choline + NAD(1-) ⇌ betaine aldehyde + H+ + NADH(2-) | cytosol | 1.1.1.1 | XP_007331954.1 or XP_007329564.1 | -
D-Glycerate:NAD+ 2-oxidoreductase (1.1.1.29) | D-glycerate + NAD(1-) ⇌ H+ + 3-hydroxypyruvate + NADH(2-) | cytosol | 1.1.1.29 | XP_007332284.1 | -
L-Serine:pyruvate aminotransferase (2.6.1.51) | pyruvate + L-serine zwitterion ⇌ L-alanine zwitterion + 3-hydroxypyruvate | cytosol | 2.6.1.51 | XP_007333733.1 or XP_007327718.1 | -
3-Phospho-D-glycerate:NAD+ 2-oxidoreductase (1.1.1.95) | 3-phosphonato-D-glycerate(3-) + NAD(1-) → 3-phosphonatooxypyruvate(3-) + H+ + NADH(2-) | cytosol | 1.1.1.95 | XP_007324967.1 | -
3-Phosphoserine:2-oxoglutarate aminotransferase (2.6.1.52) | 3-phosphonatooxypyruvate(3-) + L-glutamate → 2-oxoglutarate + O-phosphonato-L-serine | cytosol | 2.6.1.52 | XP_007326908.1 | -
Glycine:2-oxoglutarate aminotransferase (2.6.1.4) | L-glutamate + glyoxylate ⇌ 2-oxoglutarate + glycine zwitterion | cytosol | 2.6.1.4 | - | -
S-Adenosyl-L-methionine:glycine N-methyltransferase (2.1.1.20) | S-adenosyl-L-methionine zwitterion + glycine zwitterion ⇌ S-adenosyl-L-homocysteine zwitterion + 2 H+ + sarcosine zwitterion | cytosol | 2.1.1.20 | - | -
5.10-Methylenetetrahydrofolate:glycine hydroxymethyltransferase (2.1.2.1) | L-serine zwitterion + (6S)-5,6,7,8-tetrahydrofolate ⇌ glycine zwitterion + water + (6R)-5,10-methylenetetrahydrofolate(2-) | cytosol | 2.1.2.1 | XP_007333555.1 or XP_007330593.1 | -
Trimethylaminoacetate:L-homosysteine S-methyltransferase (2.1.1.5) | glycine betaine + L-homocysteine zwitterion ⇌ N,N-dimethylglycine zwitterion + L-methionine zwitterion | cytosol | 2.1.1.5 | - | -
5.10-Methylenetetrahydrofolate:glycine hydroxymethyltransferase (2.1.2.1) | L-serine zwitterion + (6S)-5,6,7,8-tetrahydrofolate ⇌ glycine zwitterion + water + (6R)-5,10-methylenetetrahydrofolate(2-) | mitochondrion | 2.1.2.1 | XP_007333555.1 or XP_007330593.1 | -

Genes: XP_007331954.1, XP_007329564.1, XP_007332284.1, XP_007324967.1, XP_007333555.1, XP_007330593.1, XP_007333733.1, XP_007327718.1, XP_007326908.1